Organism: Tolypocladium paradoxum. Proteins placed by automatic annotation (unreviewed entries).

Other members. Genes: TPAR_07562 (A0A2S4KPZ0), TPAR_06026 (A0A2S4KUB8), TPAR_02928 (A0A2S4L363)

Pathway: sphingolipid metabolism (lipid metabolism) in Tolypocladium paradoxum.
